Carnitine metabolism in Filibacter tadaridae

Class: Amine and polyamine metabolism. Proteins placed by automatic annotation (unreviewed entries).

Member: carnitine 3-dehydrogenase (EC 1.1.1.108). Genes: lcdH_1 (FILTAD_01432, A0A3P5WW44)
  carnitine + NAD(+) = 3-dehydrocarnitine + NADH + H(+) [RHEA:19265]
